Sphingolipid metabolism in Vigna angularis var. angularis

Class: Lipid metabolism. Proteins placed by automatic annotation (unreviewed entries).

Other members. Genes: Vigan.01G031400 (VIGAN_01031400, A0A0S3QX15), Vigan.11G102400 (VIGAN_11102400, A0A0S3T9Z8), Vigan.11G252800 (VIGAN_11252800, A0A0S3TD76)
